Protein modification > glycosylation > N-linked glycosylation > complex N-glycan maturation > alpha-1,3-fucosyltransferase
Brassica rapa, MapMan bin assignment (PLAZA 5.0)

Identifier: 18.1.1.6.8
Parent bin: Protein modification > glycosylation > N-linked glycosylation > complex N-glycan maturation

Genes assigned to this bin (3):
- BraA05t21870Z
- BraA06t23577Z
- BraA08t32401Z
